Pectin degradation in Jannaschia helgolandensis

Class: Glycan metabolism. Proteins placed by automatic annotation (unreviewed entries).

Sub-pathway: 2-dehydro-3-deoxy-D-gluconate from pectin
Step 4 of 5: 5-dehydro-4-deoxy-D-glucuronate isomerase (EC 5.3.1.17). Genes: kduI (SAMN04488526_0888, A0A1H7I697)
  5-dehydro-4-deoxy-D-glucuronate = 3-deoxy-D-glycero-2,5-hexodiulosonate [RHEA:23896]
